Pathway: Glycerophospholipid metabolism - Paraburkholderia hospita
KEGG pathway phs00564
Organism: Paraburkholderia hospita (Prokaryotes > Bacteria > Betaproteobacteria > Paraburkholderia)
The steps and any description are KEGG's general ones. This genome's genes are matched to them by orthology.
Class: Metabolism > Lipid metabolism

[Phosphatidylethanolamine (PE) biosynthesis, PA => PS => PE (module M00093, complete in this genome)]
1) Phosphatidate => CDP-diacylglycerol. CTP + Phosphatidate <=> Diphosphate + CDP-diacylglycerol (R01799, EC 2.7.7.41). Catalysed by phosphatidate cytidylyltransferase: C2L64_06615.
2) CDP-diacylglycerol => Phosphatidylserine. CDP-diacylglycerol + L-Serine <=> CMP + Phosphatidylserine (R01800, EC 2.7.8.8). Catalysed by CDP-diacylglycerol---serine O-phosphatidyltransferase: pssA (C2L64_11500), C2L64_38090.
3) Phosphatidylserine => Phosphatidylethanolamine. Phosphatidylserine <=> Phosphatidylethanolamine + CO2 (R02055, EC 4.1.1.65). Catalysed by phosphatidylserine decarboxylase: C2L64_11505.

[Further reactions]
1,2-Diacyl-sn-glycerol => Phosphatidate. ATP + 1,2-Diacyl-sn-glycerol <=> ADP + Phosphatidate (R02240, EC 2.7.1.107). Catalysed by diacylglycerol kinase (ATP): C2L64_11565.
Phosphatidylcholine => Choline phosphate + 1,2-Diacyl-sn-glycerol. Phosphatidylcholine + H2O <=> 1,2-Diacyl-sn-glycerol + Choline phosphate (R01312, EC 3.1.4.3). Catalysed by phospholipase C: C2L64_26245, C2L64_05405, C2L64_25070, C2L64_36285, C2L64_13315.
sn-Glycero-3-phosphocholine => sn-Glycerol 3-phosphate + Choline. sn-Glycero-3-phosphocholine + H2O <=> Choline + sn-Glycerol 3-phosphate (R01030, EC 3.1.4.46). Catalysed by glycerophosphoryl diester phosphodiesterase: C2L64_01370, C2L64_25665.
sn-Glycerol 3-phosphate <=> Glycerone phosphate. sn-Glycerol 3-phosphate + NAD+ <=> Glycerone phosphate + NADH + H+ (R00842, EC 1.1.1.94). Catalysed by glycerol-3-phosphate dehydrogenase (NAD(P)+): C2L64_01530.
1-Acyl-sn-glycerol 3-phosphate => Phosphatidate. Phosphatidate + CoA <=> 1-Acyl-sn-glycerol 3-phosphate + Acyl-CoA (R02241, EC 2.3.1.51). Catalysed by 1-acyl-sn-glycerol-3-phosphate acyltransferase: C2L64_14015, C2L64_33315, C2L64_02250.
sn-Glycerol 3-phosphate <=> Glycerone phosphate. sn-Glycerol 3-phosphate + NADP+ <=> Glycerone phosphate + NADPH + H+ (R00844, EC 1.1.1.94). Catalysed by glycerol-3-phosphate dehydrogenase (NAD(P)+): C2L64_01530.
sn-Glycerol 3-phosphate <=> Glycerone phosphate. sn-Glycerol 3-phosphate + FAD <=> Glycerone phosphate + FADH2 (R00848, EC 1.1.5.3). Catalysed by glycerol-3-phosphate dehydrogenase: C2L64_02340; glycerol-3-phosphate dehydrogenase subunit C: C2L64_18485.
sn-Glycerol 3-phosphate => 1-Acyl-sn-glycerol 3-phosphate. Acyl phosphate + sn-Glycerol 3-phosphate <=> 1-Acyl-sn-glycerol 3-phosphate + Orthophosphate (R12241, EC 2.3.1.275). Catalysed by acyl phosphate:glycerol-3-phosphate acyltransferase: C2L64_02905.
Phosphatidylethanolamine => Ethanolamine phosphate + 1,2-Diacyl-sn-glycerol. Phosphatidylethanolamine + H2O <=> 1,2-Diacyl-sn-glycerol + Ethanolamine phosphate (R02052, EC 3.1.4.3). Catalysed by phospholipase C: C2L64_26245, C2L64_05405, C2L64_25070, C2L64_36285, C2L64_13315.
Ethanolamine <=> Acetaldehyde. Ethanolamine <=> Acetaldehyde + Ammonia (R00749, EC 4.3.1.7). Catalysed by ethanolamine ammonia-lyase large subunit: C2L64_00040; ethanolamine ammonia-lyase small subunit: C2L64_00045.
sn-Glycero-3-phosphoethanolamine => Ethanolamine + sn-Glycerol 3-phosphate. sn-Glycero-3-phosphoethanolamine + H2O <=> Ethanolamine + sn-Glycerol 3-phosphate (R01470, EC 3.1.4.46). Catalysed by glycerophosphoryl diester phosphodiesterase: C2L64_01370, C2L64_25665.
CDP-diacylglycerol => Phosphatidate. CDP-diacylglycerol + H2O <=> CMP + Phosphatidate (R01797, EC 3.6.1.26). Catalysed by CDP-diacylglycerol pyrophosphatase: C2L64_22485.
CDP-diacylglycerol => Phosphatidylglycerophosphate. CDP-diacylglycerol + sn-Glycerol 3-phosphate <=> CMP + Phosphatidylglycerophosphate (R01801, EC 2.7.8.5). Catalysed by CDP-diacylglycerol---glycerol-3-phosphate 3-phosphatidyltransferase: pgsA (C2L64_04725).
Phosphatidylglycerophosphate => Phosphatidylglycerol. Phosphatidylglycerophosphate + H2O <=> Phosphatidylglycerol + Orthophosphate (R02029, EC 3.1.3.27). Catalysed by phosphatidylglycerophosphatase A: C2L64_15560.
Phosphatidylglycerol => 1,2-Diacyl-sn-glycerol + 1,2-Diacyl-sn-glycerol. Phosphatidylglycerol + H2O <=> 1,2-Diacyl-sn-glycerol + sn-Glycerol 3-phosphate (R02027, EC 3.1.4.3). Catalysed by phospholipase C: C2L64_26245, C2L64_05405, C2L64_25070, C2L64_36285, C2L64_13315.
CDP-diacylglycerol + Phosphatidylglycerol => Cardiolipin. Phosphatidylglycerol + CDP-diacylglycerol <=> Cardiolipin + CMP (R02030, EC 2.7.8.41). Catalysed by cardiolipin synthase (CMP-forming): pgsA.
Phosphatidylglycerol => Cardiolipin. 2 Phosphatidylglycerol <=> Cardiolipin + Glycerol (R07390, EC 2.7.8.-). Catalysed by cardiolipin synthase A/B: cls (C2L64_07250), C2L64_02150, cls (C2L64_06510).
Phosphatidylglycerol => Cardiolipin. Phosphatidylglycerol + Phosphatidylethanolamine <=> Cardiolipin + Ethanolamine (R11062, EC 2.7.8.-). Catalysed by cardiolipin synthase C: C2L64_04410, C2L64_19280.

[Modules complete in this genome]
Phosphatidylethanolamine (PE) biosynthesis, PA => PS => PE (M00093)
